EMBL GEMs Bacillus cohnii NBRC 15565: Galactose metabolism
Organism: Bacillus cohnii NBRC 15565
4 reactions and 1 gene.
The model file names no subsystems; reactions are grouped by the subsystem or pathway that their identifiers have in BiGG, VMH, KEGG or MetaCyc, so a group may be only a fragment of its pathway.

1. 6-phospho-beta-galactosidase (6PGALSZ)
   H2O + Lactose-6-phosphate → D-Glucose + D-Galactose 6-phosphate  (cytosol)
   Genes: WP_066420357.1

2. Galactose-6-phosphate isomerase (GAL6PI)
   D-Galactose 6-phosphate ⇌ D-Tagatose 6-phosphate  (cytosol)

3. Beta-glucuronidase (tryptophanyl) (GLCAASE3)
   H2O + Tryptophanyl-beta-D-glucuronide → D-Glucuronate + H+ + L-Tryptophan  (cytosol)

4. Glucuronosyltransferase (tryptophanyl) (GLCURT)
   L-Tryptophan + UDP-D-glucuronate ⇌ UDP + Tryptophanyl-beta-D-glucuronide  (cytosol)